# Biosynthesis of siderophore group nonribosomal peptides - Burkholderia stagnalis
KEGG pathway bstg01053
Organism: Burkholderia stagnalis (Prokaryotes > Bacteria > Betaproteobacteria > Burkholderia)
The steps and any description are KEGG's general ones. This genome's genes are matched to them by orthology.
Class: Metabolism > Metabolism of terpenoids and polyketides

## Reactions
  Chorismate <=> Isochorismate (R01717, EC 5.4.4.2). Catalysed by isochorismate synthase: WT74_07860.
  Isochorismate => (2S,3S)-2,3-Dihydro-2,3-dihydroxybenzoate. Isochorismate + H2O <=> (2S,3S)-2,3-Dihydro-2,3-dihydroxybenzoate + Pyruvate (R03037, EC 3.3.2.1). Catalysed by bifunctional isochorismate lyase / aryl carrier protein: WT74_07870.
  (2S,3S)-2,3-Dihydro-2,3-dihydroxybenzoate => 2,3-Dihydroxybenzoate. (2S,3S)-2,3-Dihydro-2,3-dihydroxybenzoate + NAD+ <=> 2,3-Dihydroxybenzoate + NADH + H+ (R01505, EC 1.3.1.28). Catalysed by 2,3-dihydro-2,3-dihydroxybenzoate dehydrogenase: WT74_07885.
  2,3-Dihydroxybenzoate => Enterochelin. 6 ATP + 3 2,3-Dihydroxybenzoate + 3 L-Serine <=> Enterochelin + 6 AMP + 6 Diphosphate (R07644, EC 6.3.2.14). Catalysed by bifunctional isochorismate lyase / aryl carrier protein: WT74_07870; 2,3-dihydroxybenzoate---[aryl-carrier protein] ligase: entE (WT74_07865).
